UDP-N-acetyl-alpha-D-glucosamine biosynthesis in endosymbiont of Ridgeia piscesae

Class: Nucleotide-sugar biosynthesis. Proteins placed by automatic annotation (unreviewed entries).

Sub-pathway: UDP-N-acetyl-alpha-D-glucosamine from N-acetyl-alpha-D-glucosamine 1-phosphate
Step 1 of 1: UDP-N-acetylglucosamine diphosphorylase (EC 2.7.7.23); glucosamine-1-phosphate N-acetyltransferase (EC 2.3.1.157). Genes: glmU (Ga0074115_102149, A0A0T5YTV6)
  N-acetyl-alpha-D-glucosamine 1-phosphate + UTP + H(+) = UDP-N-acetyl-alpha-D-glucosamine + diphosphate [RHEA:13509]
  alpha-D-glucosamine 1-phosphate + acetyl-CoA = N-acetyl-alpha-D-glucosamine 1-phosphate + CoA + H(+) [RHEA:13725]
